GMP biosynthesis in Cryptobacterium curtum DSM 15641

Class: Purine metabolism. Proteins placed by automatic annotation (unreviewed entries).

Sub-pathway: GMP from XMP (L-Gln route)
Step 1 of 1: GMP synthase (glutamine-hydrolyzing) (EC 6.3.5.2). Genes: guaA (Ccur_10270, C7MP78)
  XMP + L-glutamine + ATP + H2O = GMP + L-glutamate + AMP + diphosphate + 2 H(+) [RHEA:11680]
